Aspartate biosynthesis I

Organism: Solanum tuberosum
Source: Plant Reactome R-STU-1119281; GO: L-aspartate biosynthetic process (GO:0006532)

Inferred computationally, by protein orthology, from the curated rice pathway; names of forms and residue numbers follow that pathway's proteins.

Parent pathway: Amino acid biosynthesis

Steps:

Step 1. Aspartate aminotransferase
L-Glu + OA -> L-Asp + 2OG
Takes place in: cytosol
Enzyme or catalyst: aspartate transaminase, L-aspartate:2-oxoglutarate transaminase activity (EC 2.6.1.1)
Where:
  L-Glu = L-glutamate(1-)
  OA = oxaloacetate(2-)
  L-Asp = L-aspartate(1-)
  2OG = 2-oxoglutarate(2-)
  aspartate transaminase = any of LOC102605189, LOC102605614, LOC102579446, LOC102601259
Follows, from another pathway: Asparaginase (in Asparagine degradation I)

Members (4): LOC102579446, LOC102601259, LOC102605189, LOC102605614